# primary hyperoxaluria type 2 pathway

Organism: Rattus rattus
Source: Rat Genome Database Pathway Ontology annotations
Evidence codes: ISO sequence orthology

Hyperoxaluria results from alteration in the glyoxylate metabolic pathway. Type 2 is due to mutations in the glyoxylate reductase/hydroxypyruvate reductase (GRHPR) enzyme.

Genes annotated directly: ISO from SMPDB (21):
- Pdhb (pyruvate dehydrogenase E1 subunit beta)
- Pdha1 (pyruvate dehydrogenase E1 subunit alpha 1)
- Me1 (malic enzyme 1)
- Acss2 (acyl-CoA synthetase short chain family member 2)
- Acaca (acetyl-CoA carboxylase alpha)
- Mdh1 (malate dehydrogenase 1)
- Aldh2 (aldehyde dehydrogenase 2 family member)
- Akr1b1 (aldo-keto reductase family 1 member B)
- Glo1 (glyoxalase I)
- Acyp1 (acylphosphatase 1)
- Pklr (pyruvate kinase L/R)
- Acot12 (acyl-CoA thioesterase 12)
- Pck1 (phosphoenolpyruvate carboxykinase 1)
- Grhpr (glyoxylate and hydroxypyruvate reductase)
- Dld (dihydrolipoamide dehydrogenase)
- Ldhd (lactate dehydrogenase D)
- Me2 (malic enzyme 2)
- Hagh (hydroxyacylglutathione hydrolase)
- Acat1 (acetyl-CoA acetyltransferase 1)
- Pc (pyruvate carboxylase)
- Dlat (dihydrolipoamide S-acetyltransferase)

Identifier: PW:0001783
Synonyms: primary hyperoxaluria type 2 disease pathway
Parent terms: is a primary hyperoxaluria pathway
